# ABC transporters - Cognatishimia activa
KEGG pathway cact02010
Organism: Cognatishimia activa (Prokaryotes > Bacteria > Alphaproteobacteria > Cognatishimia)
The steps and any description are KEGG's general ones. This genome's genes are matched to them by orthology.
Only part of this genome's gene assignments is listed here.
Class: Environmental Information Processing > Membrane transport

## Interactions and regulation (reference wiring, genes placed by orthology)
Orthophosphate is linked to the complex of pstA + pstC (relation type not given).
Orthophosphoric monoester is linked to the complex of phnC + phnE + phnD (relation type not given).
Molybdate is linked to the complex of modC + modB + modA (relation type not given).
Lipopolysaccharide is linked to the complex of lptB + lptG + lptF (relation type not given).
Heme is linked to the complex of ccmA + ccmB (relation type not given).
Maltose/Maltodextrin is linked to ugpC (relation type not given).
Betaine/Choline/L-Proline is linked to the complex of choV + choW + choX (relation type not given).
Galactose oligosaccharide/Cyclomaltodextrin/Maltodextrin is linked to ugpC (relation type not given).
L-Valine/L-Leucine/L-Isoleucine is linked to the complex of HZ995_05660 [livM] + HZ995_07775 [livK] (relation type not given).
Melibiose/Raffinose/Isomaltotriose is linked to ugpC (relation type not given).
Mannitol/D-Sorbitol is linked to ugpC (relation type not given).
Urea is linked to the complex of urtE + urtD + urtC + urtB + urtA (relation type not given).
Sucrose/Maltose/alpha,alpha-Trehalose is linked to ugpC (relation type not given).
Cellobiose is linked to ugpC (relation type not given).
alpha-1,5-L-Arabinobiose/alpha-1,5-L-Arabinotriose/alpha-1,5-L-Arabinotetraose is linked to ugpC (relation type not given).
Chitobiose is linked to ugpC (relation type not given).
Phospholipid is linked to the complex of HZ995_08195 [mlaC] + mlaD (relation type not given).
D-Glucose/D-Mannose is linked to the complex of ugpC + HZ995_01935 [gtsC] + HZ995_01925 [gtsA] (relation type not given).
Adenosine/Inosine/Uridine is linked to HZ995_03555 [nupB] (relation type not given).
Zinc cation/Manganese/Fe2+ is linked to the complex of HZ995_07575 [troB] + HZ995_07585 [troD] (relation type not given).
D-Xylose is linked to the complex of HZ995_01770 [xylH] + xylF (relation type not given).
Biotin is linked to HZ995_01715 [bioM] (relation type not given).

## Genes
HZ995_05660: branched-chain amino acid ABC transporter permease [K01998]
HZ995_07775: ABC transporter substrate-binding protein [K01999]
choV (HZ995_05685): glycine betaine/proline transport system ATP-binding protein [K02000; EC 7.6.2.9]
choW (HZ995_05690): glycine betaine/proline transport system permease protein [K02001]
choX (HZ995_05695): glycine betaine/proline transport system substrate-binding protein [K02002]
modC (HZ995_01150): molybdate transport system ATP-binding protein [K02017; EC 7.3.2.5]
modB (HZ995_01155): molybdate transport system permease protein [K02018]
modA (HZ995_01160): molybdate transport system substrate-binding protein [K02020]
pstC (HZ995_14120): phosphate transport system permease protein [K02037]
pstA (HZ995_14125): phosphate transport system permease protein [K02038]
phnC (HZ995_11685): phosphonate transport system ATP-binding protein [K02041; EC 7.3.2.2]
phnE (HZ995_11695): phosphonate transport system permease protein [K02042]
phnE (HZ995_11700): phosphonate transport system permease protein [K02042]
phnD (HZ995_11690): phosphonate transport system substrate-binding protein [K02044]
mlaD (HZ995_00060): phospholipid/cholesterol/gamma-HCH transport system substrate-binding protein [K02067]
ccmA (HZ995_12800): heme exporter protein A [K02193; EC 7.6.2.5]
ccmB (HZ995_12805): heme exporter protein B [K02194]
ccmD (HZ995_12815): heme exporter protein D [K02196]
lptB (HZ995_05840): lipopolysaccharide export system ATP-binding protein [K06861; EC 7.5.2.5]
lptF (HZ995_13985): lipopolysaccharide export system permease protein [K07091]
HZ995_08195: ABC transporter substrate-binding protein [K07323]
ugpC (HZ995_01940): multiple sugar transport system ATP-binding protein [K10112; EC 7.5.2.-]
ugpC (HZ995_04445): multiple sugar transport system ATP-binding protein [K10112; EC 7.5.2.-]
ugpC (HZ995_11270): multiple sugar transport system ATP-binding protein [K10112; EC 7.5.2.-]
ugpC (HZ995_04730): alpha-glucoside transport system ATP-binding protein [K10235]
xylF (HZ995_01775): D-xylose transport system substrate-binding protein [K10543]
HZ995_01770: sugar ABC transporter permease [K10544]
HZ995_07585: metal ABC transporter permease [K11709]
HZ995_07575: metal ABC transporter ATP-binding protein [K11710; EC 7.2.2.5]
lptG (HZ995_13980): lipopolysaccharide export system permease protein [K11720]
urtA (HZ995_12095): urea transport system substrate-binding protein [K11959]
urtB (HZ995_12090): urea transport system permease protein [K11960]
urtC (HZ995_12085): urea transport system permease protein [K11961]
urtD (HZ995_12080): urea transport system ATP-binding protein [K11962]
urtE (HZ995_12075): urea transport system ATP-binding protein [K11963]
HZ995_04090: microcin C ABC transporter permease YejB [K13894]
HZ995_04080: ABC transporter ATP-binding protein [K13896]
HZ995_01715: ATP-binding cassette domain-containing protein [K16784; EC 7.6.2.-]
HZ995_01925: carbohydrate ABC transporter substrate-binding protein [K17315]
HZ995_01935: carbohydrate ABC transporter permease [K17317]
HZ995_03555: ABC transporter permease [K23535]
